N(7)-methylguanine-tRNA biosynthesis in Galliscardovia ingluviei

Class: tRNA modification. Proteins placed by automatic annotation (unreviewed entries).

Member: tRNA (guanine(46)-N(7))-methyltransferase (EC 2.1.1.33). Genes: trmB (GCM10007377_11210, A0A8J3AQF9)
  guanosine(46) in tRNA + S-adenosyl-L-methionine = N(7)-methylguanosine(46) in tRNA + S-adenosyl-L-homocysteine [RHEA:42708]
